One subsystem of KBase model GCF_000025325.1, a genome-scale metabolic model of Haloterrigena turkmenica DSM 5511: 6 reactions and 24 genes.
The model file names no subsystems; reactions are grouped by the subsystem or pathway that their identifiers have in BiGG, VMH, KEGG or MetaCyc, so a group may be only a fragment of its pathway.

- NAD + CoA + 3-Oxopropanoate <=> NADH + CO2 + Acetyl-CoA in the cytosol. 3-Oxopropanoate:NAD+ oxidoreductase (decarboxylating, CoA-acetylating) (EC 1.2.1.18, 1.2.1.27), encoded by HTUR_RS21475.
- L-Alanine + 3-Oxopropanoate <=> Pyruvate + beta-Alanine in the cytosol. L-Alanine:3-oxopropanoate aminotransferase (EC 2.6.1.18), encoded by HTUR_RS19980.
- NADH + 2 H+ + beta-Alanine <=> H2O + NAD + 3-Aminopropanal in the cytosol. 3-aminopropanal:NAD+ oxidoreductase (EC 1.2.1.-, 1.2.1.19, 1.2.1.3), encoded by HTUR_RS19750 and HTUR_RS01760 and xacF [HTUR_RS21930] and HTUR_RS02640 and HTUR_RS23110 and HTUR_RS20570 and HTUR_RS18850 and HTUR_RS22340 and HTUR_RS19975 and xacF [HTUR_RS20625] and HTUR_RS22970 and xacF [HTUR_RS21675].
- ATP + beta-Alanine + Pantoate => PPi + AMP + 2 H+ + PAN in the cytosol. (R)-Pantoate:beta-alanine ligase (AMP-forming) (EC 6.3.2.1), no gene assigned.
- 3-Hydroxypropanoyl-CoA <=> H2O + Acrylyl-CoA in the cytosol. 3-Hydroxypropionyl-CoA hydro-lyase (EC 4.2.1.116, 4.2.1.17), encoded by HTUR_RS20520 and HTUR_RS20535 and HTUR_RS24530 and HTUR_RS08130 and HTUR_RS20405 and HTUR_RS18675 and HTUR_RS11560 and HTUR_RS02350 and HTUR_RS07900 and HTUR_RS06410 and HTUR_RS18755 and HTUR_RS20435.
- L-Aspartate + H+ => CO2 + beta-Alanine in the cytosol. L-aspartate 1-carboxy-lyase (beta-alanine-forming) (EC 4.1.1.11, 4.1.1.15), no gene assigned.

Subsystem: beta-Alanine metabolism